# RNA degradation - Alloyangia pacifica
KEGG pathway ypac03018
Organism: Alloyangia pacifica (Prokaryotes > Bacteria > Alphaproteobacteria > Alloyangia)
Projected from a reference pathway through KEGG orthologs, so not all of it need apply to this organism.
Only part of this genome's gene assignments is listed here.
Class: Genetic Information Processing > Folding, sorting and degradation

Genes
* CEW88_13685: RNA degradosome polyphosphate kinase [K00937; EC 2.7.4.1]
* pnp (CEW88_11425): polyribonucleotide nucleotidyltransferase [K00962; EC 2.7.7.8]
* CEW88_00485: CCA tRNA nucleotidyltransferase [K00970; EC 2.7.7.19]
* CEW88_07045: phosphopyruvate hydratase [K01689; EC 4.2.1.11]
* rho (CEW88_00605): transcription termination factor Rho [K03628]
* recQ (CEW88_01025): DNA helicase RecQ [K03654; EC 5.6.2.4]
* groL (CEW88_11750): chaperonin GroEL [K04077; EC 5.6.1.7]
* CEW88_14085: ATP-dependent RNA helicase [K05592; EC 5.6.2.7]
* CEW88_03540: hypothetical protein [K08300; EC 3.1.26.12]
* CEW88_08130: ribonuclease [K08300; EC 3.1.26.12]
* CEW88_11855: DEAD/DEAH box helicase [K11927; EC 5.6.2.7]
* rnr (CEW88_12695): ribonuclease R [K12573; EC 3.1.13.1]
* ppk2 (CEW88_03600): polyphosphate kinase 2 [K22468; EC 2.7.4.34]
* ppk2 (CEW88_08330): polyphosphate kinase 2 [K22468; EC 2.7.4.34]
